AGORA2 Aeromicrobium massiliense JC14: Purine catabolism
Organism: Aeromicrobium massiliense JC14
10 reactions and 11 genes.

1. 5aizc decarboxylase (5AIZCDC), EC 4.1.1.21
   5-amino-1-(5-phospho-D-ribosyl)imidazole-4-carboxylate + H+ => 5-amino-1-(5-phospho-D-ribosyl)imidazole + CO2  (cytosol)
   Genes: (HGAM_RS00270 and HGAM_RS00265) or HGAM_RS00270 or HGAM_RS00265

2. Adenosine Deaminase (ADA), EC 3.5.4.4
   Adenosine + H2O + H+ => Inosine + Ammonium  (cytosol)
   Genes: HGAM_RS04000 or HGAM_RS00430 or HGAM_RS01430

3. Purine-Nucleoside Phosphorylase (Inosine) (PUNP5), EC 2.4.2.1, 2.4.2.15
   Inosine + phosphate <=> Hypoxanthine + alpha-D-Ribose 1-phosphate  (cytosol)
   Genes: HGAM_RS00390

4. Purine-Nucleoside Phosphorylase (Deoxyinosine) (PUNP6), EC 2.4.2.1, 2.4.2.4
   Deoxyinosine + phosphate <=> 2-Deoxy-D-ribose 1-phosphate + Hypoxanthine  (cytosol)
   Genes: HGAM_RS00390

5. Purine-Nucleoside Phosphorylase (Deoxyadenosine) (PUNP2), EC 2.4.2.1
   2-deoxyadenosine + phosphate <=> 2-Deoxy-D-ribose 1-phosphate + Adenine  (cytosol)
   Genes: HGAM_RS00390

6. Purine-Nucleoside Phosphorylase (Deoxyguanosine) (PUNP4), EC 2.4.2.1, 2.4.2.4
   Deoxyguanosine + phosphate <=> 2-Deoxy-D-ribose 1-phosphate + Guanine  (cytosol)
   Genes: HGAM_RS00390

7. Purine-Nucleoside Phosphorylase (Guanosine) (PUNP3), EC 2.4.2.1, 2.4.2.15
   Guanosine + phosphate <=> Guanine + alpha-D-Ribose 1-phosphate  (cytosol)
   Genes: HGAM_RS00390

8. 5-Nucleotidase (IMP) (NTD11), EC 3.1.3.5, 3.1.3.99
   H2O + IMP => Inosine + phosphate  (cytosol)
   Genes: HGAM_RS19330 or HGAM_RS19335 or HGAM_RS17940

9. Xanthine phosphoribosyltransferase, reversible (XPPTr), EC 2.4.2.22, 2.4.2.8
   Diphosphate + Xanthosine 5-phosphate <=> 5-Phospho-alpha-D-ribose 1-diphosphate + Xanthine  (cytosol)
   Genes: HGAM_RS02240

10. Xanthine:NAD+ Oxidoreductase (r0502), EC 1.17.1.4
   H2O + NAD+ + Xanthine => H+ + NADH + Urate  (cytosol)
   Genes: HGAM_RS00795

Genes: HGAM_RS00270, HGAM_RS00265, HGAM_RS04000, HGAM_RS00430, HGAM_RS01430, HGAM_RS19330, HGAM_RS19335, HGAM_RS17940, HGAM_RS00390, HGAM_RS02240, HGAM_RS00795